# Viral life cycle - HIV-1 - Pseudomonas veronii
KEGG pathway pvr03250
Organism: Pseudomonas veronii (Prokaryotes > Bacteria > other Gammaproteobacteria > Pseudomonas)
Projected from a reference pathway through KEGG orthologs, so not all of it need apply to this organism.
Class: Genetic Information Processing > Information processing in viruses

[Genes]
* PverR02_23090: peptidylprolyl isomerase A [K03767; EC 5.2.1.8]
